Glycolysis/gluconeogenesis in Lactobacillus ruminis ERR2221355
Subsystem of AGORA2 Lactobacillus ruminis ERR2221355, a genome-scale metabolic model of Lactobacillus ruminis ERR2221355, version 2.01. It holds 27 reactions and 31 genes.
Reactions are grouped by the subsystem they have in other AGORA2 strains.

1. 6-phospho-beta-glucosidase (6PHBG), EC 3.2.1.86
   H2O + Salicin 6-phosphate => 2-(Hydroxymethyl)phenol + D-Glucose 6-phosphate  (cytoplasm)
   Genes: ERR2221355.contigs.RAST.CDS.543 or ERR2221355.contigs.RAST.CDS.551 or ERR2221355.contigs.RAST.CDS.728 or ERR2221355.contigs.RAST.CDS.729 or ERR2221355.contigs.RAST.CDS.823
   MetaNetX MNXR68225

2. alpha-D-Glucose 6-phosphate ketol-isomerase (G6PI), EC 5.3.1.9
   D-Glucose 6-phosphate <=> beta-D-glucose 6-phosphate  (cytoplasm)
   Genes: ERR2221355.contigs.RAST.CDS.2288
   MetaNetX MNXR69084

3. beta-D-Glucose 6-phosphate ketol-isomerase (G6PI3), EC 5.3.1.9
   beta-D-glucose 6-phosphate <=> D-Fructose 6-phosphate  (cytoplasm)
   Genes: ERR2221355.contigs.RAST.CDS.2288
   MetaNetX MNXR82946

4. Phosphofructokinase (PFK), EC 2.7.1.11
   ATP + D-Fructose 6-phosphate => ADP + D-Fructose 1,6-bisphosphate + H+  (cytoplasm)
   Genes: ERR2221355.contigs.RAST.CDS.775
   MetaNetX MNXR102507

5. Fructose-Bisphosphate Aldolase (FBA), EC 4.1.2.13
   D-Fructose 1,6-bisphosphate <=> Dihydroxyacetone phosphate + Glyceraldehyde 3-phosphate  (cytoplasm)
   Genes: ERR2221355.contigs.RAST.CDS.2263
   Rhea 14732; KEGG R01068; MetaNetX MNXR99459

6. Triose-Phosphate Isomerase (TPI), EC 5.3.1.1
   Dihydroxyacetone phosphate <=> Glyceraldehyde 3-phosphate  (cytoplasm)
   Genes: ERR2221355.contigs.RAST.CDS.1688
   KEGG R01015; MetaNetX MNXR104918

7. Glyceraldehyde-3-Phosphate Dehydrogenase (GAPD), EC 1.2.1.12, 1.2.1.59
   Glyceraldehyde 3-phosphate + NAD+ + phosphate <=> 3-Phospho-D-glyceroyl phosphate + H+ + NADH  (cytoplasm)
   Genes: ERR2221355.contigs.RAST.CDS.1686
   Rhea 10303; KEGG R01061; MetaNetX MNXR100040

8. Acylphosphatase (ACYP), EC 3.6.1.7
   3-Phospho-D-glyceroyl phosphate + H2O => 3-Phospho-D-glycerate + H+ + phosphate  (cytoplasm)
   Genes: ERR2221355.contigs.RAST.CDS.984 or ERR2221355.contigs.RAST.CDS.632
   KEGG R01515; MetaNetX MNXR95410

9. Phosphoglycerate Kinase (PGK), EC 2.7.2.3
   3-Phospho-D-glycerate + ATP <=> 3-Phospho-D-glyceroyl phosphate + ADP  (cytoplasm)
   Genes: ERR2221355.contigs.RAST.CDS.1687
   Rhea 14804; KEGG R01512; MetaNetX MNXR102538

10. Phosphoglycerate Mutase (PGM), EC 5.4.2.1, 5.4.2.11, 5.4.2.12
   D-Glycerate 2-phosphate <=> 3-Phospho-D-glycerate  (cytoplasm)
   Genes: ERR2221355.contigs.RAST.CDS.917 or ERR2221355.contigs.RAST.CDS.607 or ERR2221355.contigs.RAST.CDS.1319
   Rhea 15904; KEGG R01518; MetaNetX MNXR102547

11. Glucose-6-Phosphate Isomerase (PGI), EC 5.3.1.9
   D-Glucose 6-phosphate <=> D-Fructose 6-phosphate  (cytoplasm)
   Genes: ERR2221355.contigs.RAST.CDS.2288
   MetaNetX MNXR102535

12. phosphoglucomutase (PGMT2), EC 5.4.2.2
   beta D-Glucose 1-phosphate <=> beta-D-glucose 6-phosphate  (cytoplasm)
   Genes: ERR2221355.contigs.RAST.CDS.1473
   MetaNetX MNXR6562

13. Phosphoglucomutase (PGMT), EC 5.4.2.2, 5.4.2.5, 5.4.2.8
   D-Glucose 1-phosphate <=> D-Glucose 6-phosphate  (cytoplasm)
   KEGG R08639; MetaNetX MNXR102548

14. Salicin 6 phosphate glucohydrolase (6PHBG2), EC 3.2.1.86
   H2O + Salicin 6-phosphate => 2-(Hydroxymethyl)phenol + beta-D-glucose 6-phosphate  (cytoplasm)
   Genes: ERR2221355.contigs.RAST.CDS.728 or ERR2221355.contigs.RAST.CDS.551 or ERR2221355.contigs.RAST.CDS.543 or ERR2221355.contigs.RAST.CDS.823 or ERR2221355.contigs.RAST.CDS.729
   MetaNetX MNXR54928

15. Arbutin 6-phosphate glucohydrolase (AB6PGH), EC 3.2.1.86
   Arbutin 6-phosphate + H2O => D-Glucose 6-phosphate + Hydroquinone  (cytoplasm)
   Genes: ERR2221355.contigs.RAST.CDS.729 or ERR2221355.contigs.RAST.CDS.823 or ERR2221355.contigs.RAST.CDS.543 or ERR2221355.contigs.RAST.CDS.728 or ERR2221355.contigs.RAST.CDS.551
   MetaNetX MNXR80352

16. Arbutin 6-phosphate glucohydrolase (AB6PGH2), EC 3.2.1.86
   Arbutin 6-phosphate + H2O => beta-D-glucose 6-phosphate + Hydroquinone  (cytoplasm)
   Genes: ERR2221355.contigs.RAST.CDS.543 or ERR2221355.contigs.RAST.CDS.551 or ERR2221355.contigs.RAST.CDS.728 or ERR2221355.contigs.RAST.CDS.729 or ERR2221355.contigs.RAST.CDS.823
   MetaNetX MNXR79708

17. alcohol dehydrogenase (ethanol) (ALCD2x), EC 1.1.1.1, 1.1.1.71
   Ethanol + NAD+ <=> Acetaldehyde + H+ + NADH  (cytoplasm)
   Genes: ERR2221355.contigs.RAST.CDS.1445 or ERR2221355.contigs.RAST.CDS.228 or ERR2221355.contigs.RAST.CDS.409 or ERR2221355.contigs.RAST.CDS.202
   Rhea 25293; KEGG R00754; MetaNetX MNXR95725

18. 6-phospho-beta-glucosidase (BGLA1), EC 3.2.1.86
   6-Phospho-beta-D-glucosyl-(1,4)-D-glucose + H2O => D-Glucose 6-phosphate + D-glucose  (cytoplasm)
   Genes: ERR2221355.contigs.RAST.CDS.543 or ERR2221355.contigs.RAST.CDS.551 or ERR2221355.contigs.RAST.CDS.728 or ERR2221355.contigs.RAST.CDS.729 or ERR2221355.contigs.RAST.CDS.823
   MetaNetX MNXR93692

19. aldose 1-epimerase (glucose), reversible (GALM1r), EC 5.1.3.3
   beta D-glucose <=> D-glucose  (cytoplasm)
   Genes: ERR2221355.contigs.RAST.CDS.611
   MetaNetX MNXR93728

20. Hexokinase (D-Glucose:ATP) (HEX1), EC 2.7.1.1, 2.7.1.2
   ATP + D-glucose => ADP + D-Glucose 6-phosphate + H+  (cytoplasm)
   Genes: ERR2221355.contigs.RAST.CDS.1953
   Rhea 17828; KEGG R00299; MetaNetX MNXR100612

21. Enolase (ENO), EC 4.2.1.11
   D-Glycerate 2-phosphate <=> H2O + Phosphoenolpyruvate  (cytoplasm)
   Genes: ERR2221355.contigs.RAST.CDS.1689
   Rhea 10167; KEGG R00658; MetaNetX MNXR97932

22. Pyruvate Kinase (PYK), EC 2.7.1.40
   ADP + H+ + Phosphoenolpyruvate => ATP + Pyruvate  (cytoplasm)
   Genes: ERR2221355.contigs.RAST.CDS.776
   Rhea 18160; KEGG R00200; MetaNetX MNXR103371

23. L-Lactate Dehydrogenase (LDH_L), EC 1.1.1.27
   L-lactate + NAD+ <=> H+ + NADH + Pyruvate  (cytoplasm)
   Genes: ERR2221355.contigs.RAST.CDS.1572 or ERR2221355.contigs.RAST.CDS.334
   Rhea 23447; KEGG R00703; MetaNetX MNXR101040

24. fructose-1-phosphate kinase (FRUK), EC 2.7.1.56
   ATP + D-Fructose 1-phosphate => ADP + D-Fructose 1,6-bisphosphate + H+  (cytoplasm)
   Genes: ERR2221355.contigs.RAST.CDS.1218 and ERR2221355.contigs.RAST.CDS.393
   MetaNetX MNXR2301

25. glucose-1-phosphate adenylyltransferase (GLGC), EC 2.7.7.27
   ATP + D-Glucose 1-phosphate + H+ => ADP alpha-D-glucoside(2-) + Diphosphate  (cytoplasm)
   Genes: ERR2221355.contigs.RAST.CDS.2249 and ERR2221355.contigs.RAST.CDS.2248
   MetaNetX MNXR33815

26. ATPD-glucose 6-phosphotransferase (HEXb), EC 2.7.1.1
   ATP + beta D-glucose => ADP + beta-D-glucose 6-phosphate + H+  (cytoplasm)
   Genes: ERR2221355.contigs.RAST.CDS.1953
   MetaNetX MNXR5673

27. Phosphofructokinase (PFK_2), EC 2.7.1.11
   ATP + D-Tagatose 6-phosphate => ADP + H+ + D-Tagatose 1,6-biphosphate  (cytoplasm)
   Genes: (ERR2221355.contigs.RAST.CDS.393 and ERR2221355.contigs.RAST.CDS.1218) or ERR2221355.contigs.RAST.CDS.775
   MetaNetX MNXR4173